# Tyrosine metabolism - Paracoccus denitrificans
KEGG pathway pde00350
Organism: Paracoccus denitrificans (Prokaryotes > Bacteria > Alphaproteobacteria > Paracoccus)
Genes are placed on KEGG's reference pathway by orthology. The organism may not use every step.
Class: Metabolism > Amino acid metabolism

Tyrosine degradation, tyrosine => homogentisate (module M00044, partly present):
(1) L-Tyrosine <=> 3-(4-Hydroxyphenyl)pyruvate. L-Tyrosine + 2-Oxoglutarate <=> 3-(4-Hydroxyphenyl)pyruvate + L-Glutamate (R00734, EC 2.6.1.1, 2.6.1.9). Catalysed by aspartate aminotransferase: Pden_0938, Pden_3420; aspartate aminotransferase: Pden_0630; histidinol-phosphate aminotransferase: Pden_0652, Pden_1409.
(2) 3-(4-Hydroxyphenyl)pyruvate => Homogentisate. 3-(4-Hydroxyphenyl)pyruvate + Oxygen <=> Homogentisate + CO2 (R02521, EC 1.13.11.27). Catalysed by 4-hydroxyphenylpyruvate dioxygenase: Pden_1664.
(3) Homogentisate => 4-Maleylacetoacetate. Homogentisate + Oxygen <=> 4-Maleylacetoacetate (R02519, EC 1.13.11.5). Catalysed by homogentisate 1,2-dioxygenase: Pden_3547, Pden_0913.
(4) 4-Maleylacetoacetate <=> 4-Fumarylacetoacetate (R03181, EC 5.2.1.2). Catalysed by maleylacetoacetate isomerase: Pden_3549, Pden_0174.
(5) 4-Fumarylacetoacetate => Acetoacetate + Fumarate. Acetoacetate + Fumarate <=> 4-Fumarylacetoacetate + H2O (R01364, EC 3.7.1.2). Catalysed by fumarylacetoacetase: Pden_3548.

Further reactions:
* 2,5-Dihydroxybenzoate => Maleylpyruvate. 2,5-Dihydroxybenzoate + Oxygen <=> Maleylpyruvate (R02656, EC 1.13.11.4). Catalysed by gentisate 1,2-dioxygenase: Pden_0167.
* Maleylpyruvate <=> 3-Fumarylpyruvate (R03868, EC 5.2.1.4). Catalysed by maleylpyruvate isomerase: Pden_0168.
* 3-Fumarylpyruvate => Pyruvate + Fumarate. 3-Fumarylpyruvate + H2O <=> Fumarate + Pyruvate (R01085, EC 3.7.1.20). Catalysed by fumarylpyruvate hydrolase: Pden_0173, Pden_3437.
* 2,4-Dihydroxyhept-2-enedioate => Succinate semialdehyde. Succinate semialdehyde + Pyruvate <=> 2,4-Dihydroxyhept-2-enedioate (R01647, EC 4.1.2.52). Catalysed by 4-hydroxy-2-oxoheptanedioate aldolase: Pden_3272.
* Succinate semialdehyde => Succinate. Succinate semialdehyde + NAD+ + H2O <=> Succinate + NADH + H+ (R00713, EC 1.2.1.16). Catalysed by succinate-semialdehyde dehydrogenase / glutarate-semialdehyde dehydrogenase: Pden_0223, Pden_0243, Pden_2257, Pden_4969, Pden_4416.
* Succinate semialdehyde => Succinate. Succinate semialdehyde + NADP+ + H2O <=> Succinate + NADPH + H+ (R00714, EC 1.2.1.16, 1.2.1.79). Catalysed by succinate-semialdehyde dehydrogenase / glutarate-semialdehyde dehydrogenase: Pden_0223, Pden_0243, Pden_2257, Pden_4969, Pden_4416.
* 3,4-Dihydroxyphenylethyleneglycol <=> 3,4-Dihydroxymandelaldehyde. 3,4-Dihydroxyphenylethyleneglycol + NAD+ <=> 3,4-Dihydroxymandelaldehyde + NADH + H+ (R04880, EC 1.1.1.1). Catalysed by S-(hydroxymethyl)glutathione dehydrogenase / alcohol dehydrogenase: Pden_0016; alcohol dehydrogenase, propanol-preferring: Pden_4206, Pden_2367.
